One subsystem of Paraburkholderia_fungorum_MAG_02__testmultiplegenomes_RAST_fbamodel_SEED_model (TheMEMOLab/SalmonMicrobialGenomeAtlas_SMGA), a genome-scale metabolic model of Paraburkholderia fungorum: 4 reactions and 6 genes.
The model file names no subsystems; reactions are grouped by the subsystem or pathway that their identifiers have in BiGG, VMH, KEGG or MetaCyc, so a group may be only a fragment of its pathway.

1. ATP:acetate phosphotransferase, EC 2.7.2.1, 2.7.2.15
   ATP + Acetate <-> ADP + Acetylphosphate  (cytosol_0)
   Genes: Paraburkholderia_fungorum_MAG_02__testmultiplegenomes.RAST.CDS.4797 or Paraburkholderia_fungorum_MAG_02__testmultiplegenomes.RAST.CDS.5628

2. acetyl CoA phosphate acetyltransferase, EC 2.3.1.8
   Phosphate + Acetyl-CoA <-> CoA + Acetylphosphate  (cytosol_0)
   Genes: Paraburkholderia_fungorum_MAG_02__testmultiplegenomes.RAST.CDS.4798 or Paraburkholderia_fungorum_MAG_02__testmultiplegenomes.RAST.CDS.4770

3. acetyl phosphate sulfite S acetyltransferase acyl phosphate hydrolysing 2 oxoethyl forming, EC 2.3.3.15
   Phosphate + Sulfoacetaldehyde <-> Sulfite + Acetylphosphate  (cytosol_0)
   Genes: Paraburkholderia_fungorum_MAG_02__testmultiplegenomes.RAST.CDS.4771

4. Taurine, 2-oxoglutarate:O2 oxidoreductase (sulfite-forming), EC 1.14.11.17
   O2 + 2-Oxoglutarate + Taurine -> CO2 + Succinate + Sulfite + Aminoacetaldehyde  (cytosol_0)
   Genes: Paraburkholderia_fungorum_MAG_02__testmultiplegenomes.RAST.CDS.5908

Subsystem: Taurine and hypotaurine metabolism